S-adenosyl-L-methionine biosynthesis in Geobacillus zalihae

Class: Amino-acid biosynthesis. Proteins placed by automatic annotation (unreviewed entries).

Sub-pathway: S-adenosyl-L-methionine from L-methionine
Step 1 of 1: methionine adenosyltransferase (EC 2.5.1.6). Genes: metK (IC807_10405, A0A1V9C1Q5)
  L-methionine + ATP + H2O = S-adenosyl-L-methionine + phosphate + diphosphate [RHEA:21080]
